Siroheme biosynthesis in Paraburkholderia fynbosensis

Class: Porphyrin-containing compound metabolism. Proteins placed by automatic annotation (unreviewed entries).

Other members. Genes: cysG_1 (LMG27177_01327, A0A6J5FQH0), sumT (LMG27177_04681, A0A6J5GLS9)
